# Cationic antimicrobial peptide (CAMP) resistance - Pseudaeromonas aegiceratis
KEGG pathway pagi01503
Organism: Pseudaeromonas aegiceratis (Prokaryotes > Bacteria > other Gammaproteobacteria > Pseudaeromonas)
The steps and any description are KEGG's general ones. This genome's genes are matched to them by orthology.
Class: Human Diseases > Drug resistance: antimicrobial

[Interactions and regulation (reference wiring, genes placed by orthology)]
  C18G peptide activates ABHF91_09800 [phoQ].
  ABHF91_09800 [phoQ] activates ABHF91_09795 [phoP].
  pmrB activates ABHF91_07560 [basR].
  ABHF91_07460 [sapA] binds ABHF91_07455 [sapB].
  ABHF91_07445 [sapD] binds ABHF91_07455 [sapB].
  ABHF91_07440 [sapF] binds ABHF91_07450 [sapC].
  ABHF91_00660 [acrA]/ABHF91_03165 [acrA]/ABHF91_04185 [acrA] binds ABHF91_00655 [acrB]/ABHF91_03160 [acrB]/ABHF91_04180 [acrB].
  The complex of ABHF91_00660 [acrA]/ABHF91_03165 [acrA]/ABHF91_04185 [acrA] + ABHF91_00655 [acrB]/ABHF91_03160 [acrB]/ABHF91_04180 [acrB] binds tolC/ABHF91_03005 [tolC].
  lpxA activates KDO2-lipid A.

[Genes]
  ABHF91_09800: ATP-binding protein [K07637; EC 2.7.13.3]
  ABHF91_09795: response regulator [K07660]
  pmrB (ABHF91_07565): (GenBank) two-component system sensor histidine kinase PmrB [K07643; EC 2.7.13.3]
  ABHF91_07560: response regulator [K07771]
  ABHF91_02615: phosphoethanolamine--lipid
  ABHF91_07460: ABC transporter substrate-binding protein [K19226]
  ABHF91_07455: ABC transporter permease subunit [K19227]
  ABHF91_07450: ABC transporter permease subunit [K19228]
  ABHF91_07445: oligopeptide/dipeptide ABC transporter ATP-binding protein [K19229]
  ABHF91_07440: ATP-binding cassette domain-containing protein [K19230]
  ABHF91_03855: N-acetylmuramoyl-L-alanine amidase [K01448; EC 3.5.1.28]
  ABHF91_15950: L,D-transpeptidase family protein [K19236]
  ABHF91_14305: DegQ family serine endoprotease [K04771; EC 3.4.21.107]
  ABHF91_00155: thiol:disulfide interchange protein DsbA/DsbL [K03673; EC 1.8.4.15]
  ABHF91_13395: peptidylprolyl isomerase [K03767; EC 5.2.1.8]
  ABHF91_00660: efflux RND transporter periplasmic adaptor subunit [K03585]
  ABHF91_03165: efflux RND transporter periplasmic adaptor subunit [K03585]
  ABHF91_04185: efflux RND transporter periplasmic adaptor subunit [K03585]
  ABHF91_00655: multidrug efflux RND transporter permease subunit [K18138]
  ABHF91_03160: efflux RND transporter permease subunit [K18138]
  ABHF91_04180: efflux RND transporter permease subunit [K18138]
  tolC (ABHF91_02715): (GenBank) outer membrane channel protein TolC [K12340]
  ABHF91_03005: TolC family protein [K12340]
  lpxA (ABHF91_12330): (GenBank) acyl-ACP--UDP-N-acetylglucosamine O-acyltransferase [K00677; EC 2.3.1.129]
